Methane metabolism - Coprothermobacter proteolyticus
KEGG pathway cpo00680
Organism: Coprothermobacter proteolyticus (Prokaryotes > Bacteria > Coprothermobacterota > Coprothermobacter)
Projected from a reference pathway through KEGG orthologs, so not all of it need apply to this organism.
Class: Metabolism > Energy metabolism

## Formaldehyde assimilation, ribulose monophosphate pathway (module M00345, partly present)
Step 1: D-Ribulose 5-phosphate + Formaldehyde => D-arabino-Hex-3-ulose 6-phosphate. Reaction R05338. No gene is listed for this step.
Step 2: D-arabino-Hex-3-ulose 6-phosphate => D-Fructose 6-phosphate. Reaction R05339. No gene is listed for this step.
Step 3: D-Fructose 6-phosphate => D-Fructose 1,6-bisphosphate. ATP + D-Fructose 6-phosphate <=> ADP + D-Fructose 1,6-bisphosphate (R00756, EC 2.7.1.11). Catalysed by 6-phosphofructokinase 1: COPRO5265_0862; ATP-dependent phosphofructokinase / diphosphate-dependent phosphofructokinase: COPRO5265_0860, COPRO5265_0668.
Step 4: D-Fructose 1,6-bisphosphate <=> D-Glyceraldehyde 3-phosphate. D-Fructose 1,6-bisphosphate <=> Glycerone phosphate + D-Glyceraldehyde 3-phosphate (R01068, EC 4.1.2.13). Catalysed by fructose-bisphosphate aldolase, class II: kbaY (COPRO5265_0247).

## Further reactions
Glycine => L-Serine. 5,10-Methylenetetrahydrofolate + Glycine + H2O <=> Tetrahydrofolate + L-Serine (R00945, EC 2.1.2.1). Catalysed by glycine hydroxymethyltransferase: COPRO5265_0715.
L-Serine => Hydroxypyruvate. L-Serine + Glyoxylate <=> Hydroxypyruvate + Glycine (R00588, EC 2.6.1.45). Catalysed by alanine-glyoxylate transaminase / serine-glyoxylate transaminase / serine-pyruvate transaminase: COPRO5265_1352.
2-Phospho-D-glycerate <=> Phosphoenolpyruvate. 2-Phospho-D-glycerate <=> Phosphoenolpyruvate + H2O (R00658, EC 4.2.1.11). Catalysed by enolase 1/2/3: eno (COPRO5265_1076).
Acetate <=> Acetyl phosphate. ATP + Acetate <=> ADP + Acetyl phosphate (R00315, EC 2.7.2.1). Catalysed by acetate kinase: COPRO5265_0498.
(2R)-O-Phospho-3-sulfolactate => (2R)-3-Sulfolactate. (2R)-O-Phospho-3-sulfolactate + H2O <=> (2R)-3-Sulfolactate + Orthophosphate (R05789, EC 3.1.3.71). Catalysed by 2-phosphosulfolactate phosphatase: COPRO5265_01855.
CO2 <=> CO. CO + H2O + 2 Oxidized ferredoxin <=> CO2 + 2 Reduced ferredoxin + 2 H+ (R07157, EC 1.2.7.4). Catalysed by anaerobic carbon-monoxide dehydrogenase iron sulfur subunit: COPRO5265_1587.
L-Serine => 5,10-Methylenetetrahydromethanopterin. L-Serine + 5,6,7,8-Tetrahydromethanopterin <=> 5,10-Methylenetetrahydromethanopterin + Glycine + H2O (R09099, EC 2.1.2.1). Catalysed by glycine hydroxymethyltransferase: COPRO5265_0715.
2-Phospho-D-glycerate <=> 3-Phospho-D-glycerate (R01518, EC 5.4.2.11). Catalysed by 2,3-bisphosphoglycerate-dependent phosphoglycerate mutase: gpmA (COPRO5265_0439).
Acetyl-CoA => Pyruvate. 2 Reduced ferredoxin + Acetyl-CoA + CO2 + 2 H+ <=> 2 Oxidized ferredoxin + Pyruvate + CoA (R01196, EC 1.2.7.1). Catalysed by pyruvate ferredoxin oxidoreductase alpha subunit: porA (COPRO5265_1197); pyruvate ferredoxin oxidoreductase beta subunit: COPRO5265_1196; pyruvate ferredoxin oxidoreductase delta subunit: COPRO5265_1198; pyruvate ferredoxin oxidoreductase gamma subunit: COPRO5265_1199.
